Fatty acids biosynthesis in Methylibium petroleiphilum PM1

Genome GCF_000015725.1 (Betaproteobacteria); 15 of 15 orthologous groups present.

- AccA, Acetyl-CoA carboxylase alpha subunit (COG0825; EC 6.4.1.2): MPE_RS03950 (WP_011828391.1, 239 aa), MPE_RS12375 (WP_011830042.1, 323 aa)
- AccB, Biotin carboxyl carrier protein (COG0511): MPE_RS10720 (WP_011829720.1, 543 aa), MPE_RS11895 (WP_202796699.1, 309 aa), MPE_RS16185 (WP_011830782.1, 152 aa)
- AccC, Biotin carboxylase (COG0439; EC 6.3.4.14): MPE_RS16190 (WP_011830783.1, 449 aa)
- AccD, Acetyl-CoA carboxylase beta subunit (COG0777; EC 6.4.1.2): MPE_RS03955 (WP_011828392.1, 311 aa), MPE_RS10875 (WP_011829748.1, 290 aa), MPE_RS14595 (WP_011830475.1, 291 aa)
- FabD, Malonyl CoA-acyl carrier protein transacylase (COG0331; EC 2.3.1.39): MPE_RS03205 (WP_011828237.1, 312 aa), MPE_RS24530 (WP_049820756.1, 158 aa)
- FabH, 3-oxoacyl-[acyl-carrier-protein] synthase III (COG0332; EC 2.3.1.41;EC 2.3.1.180): MPE_RS03200 (WP_011828236.1, 332 aa)
- FabG, 3-oxoacyl-[acyl-carrier-protein] reductase (COG1028; EC 1.1.1.100): MPE_RS02060 (WP_011828013.1, 278 aa), MPE_RS02775 (WP_011828152.1, 259 aa), MPE_RS03210 (WP_011828238.1, 249 aa), MPE_RS03400 (WP_011828277.1, 229 aa), MPE_RS04405 (WP_011828483.1, 282 aa), MPE_RS04410 (WP_011828484.1, 257 aa), MPE_RS06685 (WP_011828926.1, 243 aa), MPE_RS07305 (WP_011829047.1, 260 aa), MPE_RS07950 (WP_011829175.1, 260 aa), MPE_RS09405 (WP_011829463.1, 245 aa), MPE_RS12555 (WP_011830077.1, 252 aa), MPE_RS14390 (WP_011830435.1, 264 aa), MPE_RS14735 (WP_011830503.1, 261 aa), MPE_RS15405 (WP_011830629.1, 260 aa), MPE_RS17825 (WP_011831100.1, 250 aa)
- FabA, 3-hydroxymyristoyl/3-hydroxydecanoyl-[acyl carrier protein] dehydratase (COG0764; EC 4.2.1.59): MPE_RS09930 (WP_036230115.1, 146 aa), MPE_RS24570 (WP_011828918.1, 106 aa)
- FabI, Enoyl-[acyl-carrier-protein] reductase (COG0623; EC 1.3.1.9): MPE_RS09690 (WP_011829519.1, 261 aa)
- FabB, 3-oxoacyl-[acyl-carrier-protein] synthase (COG0304; EC 2.3.1.41): MPE_RS03220 (WP_011828240.1, 414 aa), MPE_RS06670 (WP_011828923.1, 394 aa)
- PaaJ, Acetyl-CoA acetyltransferase (COG0183; EC 2.3.1.9): MPE_RS00880 (WP_011827779.1, 395 aa), MPE_RS02075 (WP_011828016.1, 399 aa), MPE_RS04385 (WP_011828479.1, 401 aa), MPE_RS07750 (WP_011829135.1, 396 aa), MPE_RS08940 (WP_011829372.1, 391 aa), MPE_RS09410 (WP_011829464.1, 393 aa), MPE_RS16995 (WP_011830941.1, 394 aa)
- FadB, 3-hydroxyacyl-CoA dehydrogenase (COG1250; EC 1.1.1.35): MPE_RS02080 (WP_011828017.1, 798 aa), MPE_RS04390 (WP_011828480.1, 514 aa), MPE_RS04490 (WP_011828500.1, 283 aa), MPE_RS08935 (WP_011829371.1, 700 aa), MPE_RS22170 (WP_011831870.1, 285 aa)
- CaiD, Enoyl-CoA hydratase/carnithine racemase (COG1024; EC 4.2.1.17;EC 4.2.1.149): MPE_RS02065 (WP_011828014.1, 256 aa), MPE_RS02080 (WP_011828017.1, 798 aa), MPE_RS03005 (WP_011828197.1, 262 aa), MPE_RS04395 (WP_237706400.1, 246 aa), MPE_RS04455 (WP_041929530.1, 257 aa), MPE_RS04915 (WP_011828584.1, 266 aa), MPE_RS05515 (WP_011828698.1, 262 aa), MPE_RS07245 (WP_011829035.1, 269 aa), MPE_RS08935 (WP_011829371.1, 700 aa), MPE_RS09815 (WP_011829544.1, 257 aa), MPE_RS13405 (WP_011830243.1, 269 aa), MPE_RS14170 (WP_011830392.1, 591 aa), MPE_RS16950 (WP_011830932.1, 263 aa), MPE_RS18585 (WP_011831251.1, 240 aa), MPE_RS20540 (WP_011831609.1, 316 aa)
- CaiA, Acyl-CoA dehydrogenase (COG1960; EC 1.3.99.-): MPE_RS02090 (WP_011828019.1, 596 aa), MPE_RS06540 (WP_011828897.1, 596 aa), MPE_RS08945 (WP_011829373.1, 617 aa), MPE_RS09835 (WP_011829548.1, 415 aa), MPE_RS13495 (WP_011830260.1, 415 aa), MPE_RS16000 (WP_041929725.1, 391 aa), MPE_RS16960 (WP_041930262.1, 391 aa)
- AcpP, Acyl carrier protein (COG0236): MPE_RS03215 (WP_011828239.1, 79 aa), MPE_RS06630 (WP_011828915.1, 101 aa)
